Organism: Hymenobacter actinosclerus. Proteins placed by automatic annotation (unreviewed entries).

Sub-pathway: D-glycero-alpha-D-manno-heptose 7-phosphate and D-glycero-beta-D-manno-heptose 7-phosphate from sedoheptulose 7-phosphate
Step 1 of 1: D-sedoheptulose-7-phosphate isomerase (EC 5.3.1.28). Genes: gmhA (SAMN04487998_3682, A0A1I0J944)
  2 D-sedoheptulose 7-phosphate = D-glycero-alpha-D-manno-heptose 7-phosphate + D-glycero-beta-D-manno-heptose 7-phosphate [RHEA:27489]

Pathway: D-glycero-D-manno-heptose 7-phosphate biosynthesis (carbohydrate biosynthesis) in Hymenobacter actinosclerus.
